One subsystem of Photobacterium_sp__A22_bc66__testmultiplegenomes_RAST_fbamodel_SEED_model (TheMEMOLab/SalmonMicrobialGenomeAtlas_SMGA), a genome-scale metabolic model of Photobacterium sp.: 35 reactions and 29 genes.
The model file names no subsystems; reactions are grouped by the subsystem or pathway that their identifiers have in BiGG, VMH, KEGG or MetaCyc, so a group may be only a fragment of its pathway.

- (R)-3-Hydroxyoctanoyl-[acyl-carrier protein] <-> H2O + (2E)-Octenoyl-[acp] in the cytosol_0. (3R)-3-Hydroxybutanoyl-[acyl-carrier-protein] hydro-lyase (EC 2.3.1.85, 2.3.1.86, 4.2.1.58), encoded by Photobacterium_sp._A22_bc66__testmultiplegenomes.RAST.CDS.1013 or Photobacterium_sp._A22_bc66__testmultiplegenomes.RAST.CDS.2224.
- NADH + H+ + (2E)-Octenoyl-[acp] -> NAD + Octanoyl-ACP in the cytosol_0. Octanoyl acyl carrier protein malonyl CoA C acyltransferasedecarboxylating oxoacyl and enoyl reducing (EC 1.3.1.9, 2.3.1.86), encoded by Photobacterium_sp._A22_bc66__testmultiplegenomes.RAST.CDS.1434 or Photobacterium_sp._A22_bc66__testmultiplegenomes.RAST.CDS.1539.
- Octanoyl-ACP + Malonyl-acyl-carrierprotein- -> CO2 + 3-oxodecanoyl-acp + ACP in the cytosol_0. Octanoyl acyl carrier protein malonyl acyl carrier protein C acyltransferase decarboxylating (EC 2.3.1.179, 2.3.1.180, 2.3.1.41), encoded by (Photobacterium_sp._A22_bc66__testmultiplegenomes.RAST.CDS.1299 or Photobacterium_sp._A22_bc66__testmultiplegenomes.RAST.CDS.4699) or (Photobacterium_sp._A22_bc66__testmultiplegenomes.RAST.CDS.5474 or Photobacterium_sp._A22_bc66__testmultiplegenomes.RAST.CDS.2828) or Photobacterium_sp._A22_bc66__testmultiplegenomes.RAST.CDS.4606 or Photobacterium_sp._A22_bc66__testmultiplegenomes.RAST.CDS.4592.
- NADP + (R)-3-Hydroxydecanoyl-[acyl-carrier protein] <-> NADPH + H+ + 3-oxodecanoyl-acp in the cytosol_0. (3R)-3-Hydroxydecanoyl-[acyl-carrier-protein]:NADP+ oxidoreductase (EC 1.1.1.100, 2.3.1.85, 2.3.1.86), encoded by Photobacterium_sp._A22_bc66__testmultiplegenomes.RAST.CDS.4608 or Photobacterium_sp._A22_bc66__testmultiplegenomes.RAST.CDS.2830.
- CoA + H+ + hexadecanoyl-acp <-> Palmitoyl-CoA + ACP in the cytosol_0. Acyl carrier protein acetyltransferase, encoded by Photobacterium_sp._A22_bc66__testmultiplegenomes.RAST.CDS.2831.
- H+ + Malonyl-CoA + ACP <-> CoA + Malonyl-acyl-carrierprotein- in the cytosol_0. Malonyl CoA acyl carrier protein S malonyltransferase (EC 2.3.1.39, 2.3.1.85, 2.3.1.86), encoded by (Photobacterium_sp._A22_bc66__testmultiplegenomes.RAST.CDS.4595 or Photobacterium_sp._A22_bc66__testmultiplegenomes.RAST.CDS.4594 or Photobacterium_sp._A22_bc66__testmultiplegenomes.RAST.CDS.2829) or Photobacterium_sp._A22_bc66__testmultiplegenomes.RAST.CDS.2831.
- Butyryl-ACP + Malonyl-acyl-carrierprotein- -> CO2 + 3-Oxohexanoyl-[acp] + ACP in the cytosol_0. butyryl acyl carrier protein malonyl acyl carrier protein C acyltransferase decarboxylating (EC 2.3.1.179, 2.3.1.180, 2.3.1.41), encoded by (Photobacterium_sp._A22_bc66__testmultiplegenomes.RAST.CDS.1299 or Photobacterium_sp._A22_bc66__testmultiplegenomes.RAST.CDS.4699) or (Photobacterium_sp._A22_bc66__testmultiplegenomes.RAST.CDS.4610 or Photobacterium_sp._A22_bc66__testmultiplegenomes.RAST.CDS.4609) or (Photobacterium_sp._A22_bc66__testmultiplegenomes.RAST.CDS.5474 or Photobacterium_sp._A22_bc66__testmultiplegenomes.RAST.CDS.2828) or Photobacterium_sp._A22_bc66__testmultiplegenomes.RAST.CDS.4606 or Photobacterium_sp._A22_bc66__testmultiplegenomes.RAST.CDS.4592.
- NADP + D-3-Hydroxyhexanoyl-[acp] <-> NADPH + 3-Oxohexanoyl-[acp] in the cytosol_0. (3R)-3-Hydroxyhexanoyl-[acyl-carrier-protein]:NADP+ oxidoreductase (EC 1.1.1.100, 2.3.1.85, 2.3.1.86), encoded by Photobacterium_sp._A22_bc66__testmultiplegenomes.RAST.CDS.4608 or Photobacterium_sp._A22_bc66__testmultiplegenomes.RAST.CDS.2830.
- Acetyl-CoA + ACP <-> CoA + Acetyl-ACP in the cytosol_0. acetyl-CoA:[acyl-carrier-protein] S-acetyltransferase (EC 2.3.1.179, 2.3.1.180, 2.3.1.38), encoded by Photobacterium_sp._A22_bc66__testmultiplegenomes.RAST.CDS.4594 or Photobacterium_sp._A22_bc66__testmultiplegenomes.RAST.CDS.4595 or Photobacterium_sp._A22_bc66__testmultiplegenomes.RAST.CDS.2829.
- Malonyl-acyl-carrierprotein- + Acetyl-ACP -> CO2 + Acetoacetyl-ACP + ACP in the cytosol_0. Acyl acyl carrier protein malonyl acyl carrier protein C acyltransferase decarboxylating (EC 2.3.1.179, 2.3.1.180, 2.3.1.41), encoded by (Photobacterium_sp._A22_bc66__testmultiplegenomes.RAST.CDS.1299 or Photobacterium_sp._A22_bc66__testmultiplegenomes.RAST.CDS.4699) or (Photobacterium_sp._A22_bc66__testmultiplegenomes.RAST.CDS.4609 or Photobacterium_sp._A22_bc66__testmultiplegenomes.RAST.CDS.4610) or (Photobacterium_sp._A22_bc66__testmultiplegenomes.RAST.CDS.5474 or Photobacterium_sp._A22_bc66__testmultiplegenomes.RAST.CDS.2828) or Photobacterium_sp._A22_bc66__testmultiplegenomes.RAST.CDS.4606 or Photobacterium_sp._A22_bc66__testmultiplegenomes.RAST.CDS.4592.
- NADP + (R)-3-Hydroxybutanoyl-[acyl-carrier protein] <-> NADPH + Acetoacetyl-ACP in the cytosol_0. (3R)-3-Hydroxybutanoyl-[acyl-carrier protein]:NADP+ oxidoreductase (EC 1.1.1.100, 2.3.1.85, 2.3.1.86), encoded by Photobacterium_sp._A22_bc66__testmultiplegenomes.RAST.CDS.4608 or Photobacterium_sp._A22_bc66__testmultiplegenomes.RAST.CDS.2830.
- H+ + Hexanoyl-ACP + Malonyl-acyl-carrierprotein- -> CO2 + 3-oxooctanoyl-acp + ACP in the cytosol_0. hexanoyl acyl carrier protein malonyl acyl carrier protein C acyltransferase decarboxylating (EC 2.3.1.179, 2.3.1.180, 2.3.1.41), encoded by (Photobacterium_sp._A22_bc66__testmultiplegenomes.RAST.CDS.1299 or Photobacterium_sp._A22_bc66__testmultiplegenomes.RAST.CDS.4699) or (Photobacterium_sp._A22_bc66__testmultiplegenomes.RAST.CDS.4610 or Photobacterium_sp._A22_bc66__testmultiplegenomes.RAST.CDS.4609) or (Photobacterium_sp._A22_bc66__testmultiplegenomes.RAST.CDS.5474 or Photobacterium_sp._A22_bc66__testmultiplegenomes.RAST.CDS.2828) or Photobacterium_sp._A22_bc66__testmultiplegenomes.RAST.CDS.4606 or Photobacterium_sp._A22_bc66__testmultiplegenomes.RAST.CDS.4592.
- NADP + (R)-3-Hydroxyoctanoyl-[acyl-carrier protein] <-> NADPH + H+ + 3-oxooctanoyl-acp in the cytosol_0. (3R)-3-Hydroxyoctanoyl-[acyl-carrier-protein]:NADP+ oxidoreductase (EC 1.1.1.100, 2.3.1.85, 2.3.1.86), encoded by Photobacterium_sp._A22_bc66__testmultiplegenomes.RAST.CDS.4608 or Photobacterium_sp._A22_bc66__testmultiplegenomes.RAST.CDS.2830.
- Acetyl-CoA + Malonyl-acyl-carrierprotein- -> CoA + CO2 + Acetoacetyl-ACP in the cytosol_0. FabH (EC 2.3.1.180), encoded by Photobacterium_sp._A22_bc66__testmultiplegenomes.RAST.CDS.1951 or Photobacterium_sp._A22_bc66__testmultiplegenomes.RAST.CDS.2832.
- Decanoyl-ACP + Malonyl-acyl-carrierprotein- -> CO2 + 3-oxododecanoyl-acp + ACP in the cytosol_0. Decanoyl acyl carrier protein malonyl acyl carrier protein C acyltransferase decarboxylating (EC 2.3.1.179, 2.3.1.180, 2.3.1.41), encoded by (Photobacterium_sp._A22_bc66__testmultiplegenomes.RAST.CDS.4699 or Photobacterium_sp._A22_bc66__testmultiplegenomes.RAST.CDS.1299) or (Photobacterium_sp._A22_bc66__testmultiplegenomes.RAST.CDS.5474 or Photobacterium_sp._A22_bc66__testmultiplegenomes.RAST.CDS.2828) or Photobacterium_sp._A22_bc66__testmultiplegenomes.RAST.CDS.4606 or Photobacterium_sp._A22_bc66__testmultiplegenomes.RAST.CDS.4592.
- NADP + D-3-Hydroxydodecanoyl-[acp] <-> NADPH + 3-oxododecanoyl-acp in the cytosol_0. (3R)-3-Hydroxydodecanoyl-[acyl-carrier-protein]:NADP+ oxidoreductase (EC 1.1.1.100, 2.3.1.85, 2.3.1.86), encoded by Photobacterium_sp._A22_bc66__testmultiplegenomes.RAST.CDS.2830.
- Dodecanoyl-ACP + Malonyl-acyl-carrierprotein- -> CO2 + 3-oxotetradecanoyl-acp + ACP in the cytosol_0. dodecanoyl acyl carrier protein malonyl acyl carrier protein C acyltransferase decarboxylating (EC 2.3.1.179, 2.3.1.180, 2.3.1.41), encoded by (Photobacterium_sp._A22_bc66__testmultiplegenomes.RAST.CDS.1299 or Photobacterium_sp._A22_bc66__testmultiplegenomes.RAST.CDS.4699) or (Photobacterium_sp._A22_bc66__testmultiplegenomes.RAST.CDS.2828 or Photobacterium_sp._A22_bc66__testmultiplegenomes.RAST.CDS.5474) or Photobacterium_sp._A22_bc66__testmultiplegenomes.RAST.CDS.4606 or Photobacterium_sp._A22_bc66__testmultiplegenomes.RAST.CDS.4592.
- NADP + HMA <-> NADPH + 3-oxotetradecanoyl-acp in the cytosol_0. 3R 3 Hydroxytetradecanoyl acyl carrier protein NADP plus oxidoreductase (EC 1.1.1.100, 2.3.1.85, 2.3.1.86), encoded by Photobacterium_sp._A22_bc66__testmultiplegenomes.RAST.CDS.2830.
- Myristoyl-ACP + Malonyl-acyl-carrierprotein- -> CO2 + 3-oxohexadecanoyl-acp + ACP in the cytosol_0. Tetradecanoyl acyl carrier protein malonyl acyl carrier protein C acyltransferase decarboxylating (EC 2.3.1.179, 2.3.1.180, 2.3.1.41), encoded by (Photobacterium_sp._A22_bc66__testmultiplegenomes.RAST.CDS.4699 or Photobacterium_sp._A22_bc66__testmultiplegenomes.RAST.CDS.1299) or (Photobacterium_sp._A22_bc66__testmultiplegenomes.RAST.CDS.4609 or Photobacterium_sp._A22_bc66__testmultiplegenomes.RAST.CDS.4610) or (Photobacterium_sp._A22_bc66__testmultiplegenomes.RAST.CDS.5474 or Photobacterium_sp._A22_bc66__testmultiplegenomes.RAST.CDS.2828) or Photobacterium_sp._A22_bc66__testmultiplegenomes.RAST.CDS.4606 or Photobacterium_sp._A22_bc66__testmultiplegenomes.RAST.CDS.4592.
- NADP + R-3-hydroxypalmitoyl-acyl-carrierprotein- <-> NADPH + 3-oxohexadecanoyl-acp in the cytosol_0. (3R)-3-Hydroxypalmitoyl-[acyl-carrier-protein]:NADP+ oxidoreductase (EC 1.1.1.100, 2.3.1.85, 2.3.1.86), encoded by Photobacterium_sp._A22_bc66__testmultiplegenomes.RAST.CDS.4608 or Photobacterium_sp._A22_bc66__testmultiplegenomes.RAST.CDS.2830.
- (R)-3-Hydroxybutanoyl-[acyl-carrier protein] <-> H2O + But-2-enoyl-[acyl-carrier protein] in the cytosol_0. (3R)-3-Hydroxybutanoyl-[acyl-carrier-protein] hydro-lyase (EC 4.2.1.58), encoded by Photobacterium_sp._A22_bc66__testmultiplegenomes.RAST.CDS.1013 or Photobacterium_sp._A22_bc66__testmultiplegenomes.RAST.CDS.2224.
- NADH + 2 H+ + But-2-enoyl-[acyl-carrier protein] -> NAD + Butyryl-ACP in the cytosol_0. Butyryl acyl carrier protein malonyl CoA C acyltransferasedecarboxylating oxoacyl and enoyl reducing (EC 1.3.1.9, 2.3.1.86), encoded by Photobacterium_sp._A22_bc66__testmultiplegenomes.RAST.CDS.1434 or Photobacterium_sp._A22_bc66__testmultiplegenomes.RAST.CDS.1539.
- HMA <-> H2O + (2E)-Tetradecenoyl-[acp] in the cytosol_0. (3R)-3-Hydroxypalmitoyl-[acyl-carrier-protein] hydro-lyase (EC 2.3.1.85, 2.3.1.86, 4.2.1.59), encoded by Photobacterium_sp._A22_bc66__testmultiplegenomes.RAST.CDS.2224.
- NADH + 2 H+ + (2E)-Tetradecenoyl-[acp] -> NAD + Myristoyl-ACP in the cytosol_0. Tetradecanoyl acyl carrier protein malonyl CoA C acyltransferasedecarboxylating oxoacyl and enoyl reducing (EC 1.3.1.9, 2.3.1.86), encoded by Photobacterium_sp._A22_bc66__testmultiplegenomes.RAST.CDS.1434 or Photobacterium_sp._A22_bc66__testmultiplegenomes.RAST.CDS.1539.
- D-3-Hydroxyhexanoyl-[acp] <-> H2O + (2E)-Hexenoyl-[acp] in the cytosol_0. (3R)-3-Hydroxybutanoyl-[acyl-carrier-protein] hydro-lyase (EC 2.3.1.85, 2.3.1.86, 4.2.1.58), encoded by Photobacterium_sp._A22_bc66__testmultiplegenomes.RAST.CDS.1013 or Photobacterium_sp._A22_bc66__testmultiplegenomes.RAST.CDS.2224.
- NADH + H+ + (2E)-Hexenoyl-[acp] -> NAD + Hexanoyl-ACP in the cytosol_0. Hexanoyl acyl carrier protein malonyl CoA C acyltransferasedecarboxylating oxoacyl and enoyl reducing (EC 1.3.1.9, 2.3.1.86), encoded by Photobacterium_sp._A22_bc66__testmultiplegenomes.RAST.CDS.1434 or Photobacterium_sp._A22_bc66__testmultiplegenomes.RAST.CDS.1539.
- ATP + CoA + Palmitate -> PPi + AMP + H+ + Palmitoyl-CoA in the cytosol_0. Palmitate:CoA ligase (AMP-forming) (EC 6.2.1.3), encoded by Photobacterium_sp._A22_bc66__testmultiplegenomes.RAST.CDS.2705 or Photobacterium_sp._A22_bc66__testmultiplegenomes.RAST.CDS.2958 or Photobacterium_sp._A22_bc66__testmultiplegenomes.RAST.CDS.2294 or Photobacterium_sp._A22_bc66__testmultiplegenomes.RAST.CDS.4414 or Photobacterium_sp._A22_bc66__testmultiplegenomes.RAST.CDS.2706 or Photobacterium_sp._A22_bc66__testmultiplegenomes.RAST.CDS.18 or Photobacterium_sp._A22_bc66__testmultiplegenomes.RAST.CDS.5184.
- D-3-Hydroxydodecanoyl-[acp] <-> H2O + (2E)-Dodecenoyl-[acp] in the cytosol_0. (3R)-3-Hydroxybutanoyl-[acyl-carrier-protein] hydro-lyase (EC 2.3.1.85, 2.3.1.86, 4.2.1.58), encoded by Photobacterium_sp._A22_bc66__testmultiplegenomes.RAST.CDS.1013 or Photobacterium_sp._A22_bc66__testmultiplegenomes.RAST.CDS.2224.
- NADH + 2 H+ + (2E)-Dodecenoyl-[acp] -> NAD + Dodecanoyl-ACP in the cytosol_0. Dodecanoyl acyl carrier protein malonyl CoA C acyltransferasedecarboxylating oxoacyl and enoyl reducing (EC 1.3.1.9, 2.3.1.86), encoded by Photobacterium_sp._A22_bc66__testmultiplegenomes.RAST.CDS.1434 or Photobacterium_sp._A22_bc66__testmultiplegenomes.RAST.CDS.1539.
- ATP + Acetyl-CoA + H2CO3 -> ADP + Phosphate + H+ + Malonyl-CoA in the cytosol_0. Acetyl-CoA:carbon-dioxide ligase (ADP-forming) (EC 6.4.1.2), encoded by Photobacterium_sp._A22_bc66__testmultiplegenomes.RAST.CDS.1018 or Photobacterium_sp._A22_bc66__testmultiplegenomes.RAST.CDS.1305.
- R-3-hydroxypalmitoyl-acyl-carrierprotein- <-> H2O + (2E)-Hexadecenoyl-[acp] in the cytosol_0. (3R)-3-Hydroxypalmitoyl-[acyl-carrier-protein] hydro-lyase (EC 2.3.1.85, 2.3.1.86, 4.2.1.61), encoded by Photobacterium_sp._A22_bc66__testmultiplegenomes.RAST.CDS.1013 or Photobacterium_sp._A22_bc66__testmultiplegenomes.RAST.CDS.2224.
- NADH + H+ + (2E)-Hexadecenoyl-[acp] -> NAD + hexadecanoyl-acp in the cytosol_0. Hexadecanoyl acyl carrier protein malonyl CoA C acyltransferasedecarboxylating oxoacyl and enoyl reducing (EC 1.3.1.9, 2.3.1.86), encoded by Photobacterium_sp._A22_bc66__testmultiplegenomes.RAST.CDS.1434 or Photobacterium_sp._A22_bc66__testmultiplegenomes.RAST.CDS.1539.
- (R)-3-Hydroxydecanoyl-[acyl-carrier protein] <-> H2O + H+ + (2E)-Decenoyl-[acp] in the cytosol_0. (3R)-3-Hydroxybutanoyl-[acyl-carrier-protein] hydro-lyase (EC 2.3.1.85, 2.3.1.86, 4.2.1.58), encoded by Photobacterium_sp._A22_bc66__testmultiplegenomes.RAST.CDS.2224.
- NADH + 2 H+ + (2E)-Decenoyl-[acp] -> NAD + Decanoyl-ACP in the cytosol_0. Decanoyl acyl carrier protein malonyl CoA C acyltransferasedecarboxylating oxoacyl and enoyl reducing (EC 1.3.1.9, 2.3.1.86), encoded by Photobacterium_sp._A22_bc66__testmultiplegenomes.RAST.CDS.1539 or Photobacterium_sp._A22_bc66__testmultiplegenomes.RAST.CDS.1434.
- (2E)-Decenoyl-[acp] <-> cis-3-Decenoyl-[acyl-carrier protein] in the cytosol_0. decenoyl-[acyl-carrier-protein] delta2-trans-delta3-cis-isomerase (EC 5.3.3.14), encoded by Photobacterium_sp._A22_bc66__testmultiplegenomes.RAST.CDS.2224 or Photobacterium_sp._A22_bc66__testmultiplegenomes.RAST.CDS.2224.

Genes: Photobacterium_sp._A22_bc66__testmultiplegenomes.RAST.CDS.1013, Photobacterium_sp._A22_bc66__testmultiplegenomes.RAST.CDS.2224, Photobacterium_sp._A22_bc66__testmultiplegenomes.RAST.CDS.1299, Photobacterium_sp._A22_bc66__testmultiplegenomes.RAST.CDS.4699, Photobacterium_sp._A22_bc66__testmultiplegenomes.RAST.CDS.4610, Photobacterium_sp._A22_bc66__testmultiplegenomes.RAST.CDS.4609, Photobacterium_sp._A22_bc66__testmultiplegenomes.RAST.CDS.5474, Photobacterium_sp._A22_bc66__testmultiplegenomes.RAST.CDS.2828, Photobacterium_sp._A22_bc66__testmultiplegenomes.RAST.CDS.4606, Photobacterium_sp._A22_bc66__testmultiplegenomes.RAST.CDS.4592, Photobacterium_sp._A22_bc66__testmultiplegenomes.RAST.CDS.1434, Photobacterium_sp._A22_bc66__testmultiplegenomes.RAST.CDS.1539, Photobacterium_sp._A22_bc66__testmultiplegenomes.RAST.CDS.1951, Photobacterium_sp._A22_bc66__testmultiplegenomes.RAST.CDS.2832, Photobacterium_sp._A22_bc66__testmultiplegenomes.RAST.CDS.2831, Photobacterium_sp._A22_bc66__testmultiplegenomes.RAST.CDS.4608, Photobacterium_sp._A22_bc66__testmultiplegenomes.RAST.CDS.2830, Photobacterium_sp._A22_bc66__testmultiplegenomes.RAST.CDS.4595, Photobacterium_sp._A22_bc66__testmultiplegenomes.RAST.CDS.4594, Photobacterium_sp._A22_bc66__testmultiplegenomes.RAST.CDS.2829, Photobacterium_sp._A22_bc66__testmultiplegenomes.RAST.CDS.2705, Photobacterium_sp._A22_bc66__testmultiplegenomes.RAST.CDS.2958, Photobacterium_sp._A22_bc66__testmultiplegenomes.RAST.CDS.2294, Photobacterium_sp._A22_bc66__testmultiplegenomes.RAST.CDS.4414, Photobacterium_sp._A22_bc66__testmultiplegenomes.RAST.CDS.2706, Photobacterium_sp._A22_bc66__testmultiplegenomes.RAST.CDS.18, Photobacterium_sp._A22_bc66__testmultiplegenomes.RAST.CDS.5184, Photobacterium_sp._A22_bc66__testmultiplegenomes.RAST.CDS.1018, Photobacterium_sp._A22_bc66__testmultiplegenomes.RAST.CDS.1305

Subsystem: Fatty acid biosynthesis